Pyridoxal 5'-phosphate salvage in Thermomonas aquatica

Class: Cofactor metabolism. Proteins placed by automatic annotation (unreviewed entries).

Sub-pathway: pyridoxal 5'-phosphate from pyridoxine 5'-phosphate
Step 1 of 1: pyridoxal 5'-phosphate synthase (EC 1.4.3.5). Genes: pdxH (FHQ07_11700, A0A5B7ZRU2)
  pyridoxine 5'-phosphate + O2 = pyridoxal 5'-phosphate + H2O2 [RHEA:15149]
  pyridoxamine 5'-phosphate + O2 + H2O = pyridoxal 5'-phosphate + H2O2 + NH4(+) [RHEA:15817]
